# Pantothenate and CoA biosynthesis - Rana temporaria (common frog)
KEGG pathway rtem00770
Organism: Rana temporaria (common frog) (Eukaryotes > Animals > Amphibians > Anura)
The steps and any description are KEGG's general ones. This genome's genes are matched to them by orthology.
Class: Metabolism > Metabolism of cofactors and vitamins

Coenzyme A biosynthesis, pantothenate => CoA (module M00120, complete in this genome):
Step 1: Pantothenate => D-4'-Phosphopantothenate. ATP + Pantothenate <=> ADP + D-4'-Phosphopantothenate (R03018, EC 2.7.1.33). Catalysed by type II pantothenate kinase: 120924521, PANK3 (120932351), PANK1 (120947112).
Step 2: D-4'-Phosphopantothenate => (R)-4'-Phosphopantothenoyl-L-cysteine. ATP + D-4'-Phosphopantothenate + L-Cysteine <=> AMP + Diphosphate + (R)-4'-Phosphopantothenoyl-L-cysteine (R04230, EC 6.3.2.51). Catalysed by phosphopantothenate---cysteine ligase (ATP): PPCS (120915611).
Step 3: (R)-4'-Phosphopantothenoyl-L-cysteine => Pantetheine 4'-phosphate. (R)-4'-Phosphopantothenoyl-L-cysteine <=> Pantetheine 4'-phosphate + CO2 (R03269, EC 4.1.1.36). Catalysed by phosphopantothenoylcysteine decarboxylase: PPCDC (120931445).
Step 4: Pantetheine 4'-phosphate <=> Dephospho-CoA. ATP + Pantetheine 4'-phosphate <=> Diphosphate + Dephospho-CoA (R03035, EC 2.7.7.3). Catalysed by phosphopantetheine adenylyltransferase / dephospho-CoA kinase: COASY (120919579).
Step 5: Dephospho-CoA => CoA. ATP + Dephospho-CoA <=> ADP + CoA (R00130, EC 2.7.1.24). Catalysed by phosphopantetheine adenylyltransferase / dephospho-CoA kinase: COASY.

Pyrimidine degradation, uracil => beta-alanine, thymine => 3-aminoisobutanoate (module M00046, complete in this genome):
Step 1: Uracil <=> 5,6-Dihydrouracil. 5,6-Dihydrouracil + NADP+ <=> Uracil + NADPH + H+ (R00978, EC 1.3.1.2). Catalysed by dihydropyrimidine dehydrogenase (NADP+): DPYD (120945656).
Step 2: 5,6-Dihydrouracil => 3-Ureidopropionate. 5,6-Dihydrouracil + H2O <=> 3-Ureidopropionate (R02269, EC 3.5.2.2). Catalysed by dihydropyrimidinase: DPYS (120941450).
Step 3: 3-Ureidopropionate => beta-Alanine. 3-Ureidopropionate + H2O <=> beta-Alanine + CO2 + Ammonia (R00905, EC 3.5.1.6). Catalysed by beta-ureidopropionase: UPB1 (120936790).
Step 4: New starting compound: Thymine => (R)-5,6-Dihydrothymine. (R)-5,6-Dihydrothymine + NADP+ <=> Thymine + NADPH + H+ (R01415, EC 1.3.1.2). Catalysed by dihydropyrimidine dehydrogenase (NADP+): DPYD.
Step 5: (R)-5,6-Dihydrothymine => (R)-3-Ureidoisobutyrate. (R)-5,6-Dihydrothymine + H2O <=> (R)-3-Ureidoisobutyrate (R03055, EC 3.5.2.2). Catalysed by dihydropyrimidinase: DPYS.
Step 6: (R)-3-Ureidoisobutyrate => (R)-3-Amino-2-methylpropanoate. (R)-3-Ureidoisobutyrate + H2O <=> (R)-3-Amino-2-methylpropanoate + CO2 + Ammonia (R04666, EC 3.5.1.6). Catalysed by beta-ureidopropionase: UPB1.

Further reactions:
L-Valine <=> 3-Methyl-2-oxobutanoic acid. L-Valine + 2-Oxoglutarate <=> 3-Methyl-2-oxobutanoic acid + L-Glutamate (R01214, EC 2.6.1.42). Catalysed by branched-chain amino acid aminotransferase: 120915315, BCAT1 (120932758).
L-Aspartate => beta-Alanine. L-Aspartate <=> beta-Alanine + CO2 (R00489, EC 4.1.1.11). Catalysed by sulfinoalanine decarboxylase / aspartate 1-decarboxylase: CSAD (120929308), GADL1 (120940315).
3-Aminopropanal => beta-Alanine. 3-Aminopropanal + NAD+ + H2O <=> beta-Alanine + NADH + H+ (R00904, EC 1.2.1.3). Catalysed by aldehyde dehydrogenase (NAD+): ALDH16A1 (120916579), ALDH3A2 (120926739), ALDH2 (120933332), ALDH1B1 (120946206).
Pantetheine 4'-phosphate <=> Dephospho-CoA. Dephospho-CoA + H2O <=> Pantetheine 4'-phosphate + AMP (R03036, EC 3.6.1.9). Catalysed by ectonucleotide pyrophosphatase/phosphodiesterase family member 1/3: ENPP3 (120937319), ENPP1 (120937321).
CoA + Apo-[acyl-carrier protein] => Acyl-carrier protein + Adenosine 3',5'-bisphosphate. CoA + Apo-[acyl-carrier protein] <=> Adenosine 3',5'-bisphosphate + Acyl-carrier protein (R01625, EC 2.7.8.-). Catalysed by 4'-phosphopantetheinyl transferase: AASDHPPT (120929051).
Pantetheine => Pantetheine 4'-phosphate. ATP + Pantetheine <=> ADP + Pantetheine 4'-phosphate (R02971, EC 2.7.1.33). Catalysed by type II pantothenate kinase: 120924521, PANK3, PANK1.
Pantetheine => Pantothenate. Pantetheine + H2O <=> Pantothenate + Cysteamine (R02973, EC 3.5.1.92). Catalysed by pantetheine hydrolase: 120937325, 120937326.
N-((R)-Pantothenoyl)-L-cysteine => (R)-4'-Phosphopantothenoyl-L-cysteine. ATP + N-((R)-Pantothenoyl)-L-cysteine <=> ADP + (R)-4'-Phosphopantothenoyl-L-cysteine (R04391, EC 2.7.1.33). Catalysed by type II pantothenate kinase: 120924521, PANK3, PANK1.

Modules complete in this genome:
Pyrimidine degradation, uracil => beta-alanine, thymine => 3-aminoisobutanoate (M00046)
Coenzyme A biosynthesis, pantothenate => CoA (M00120)
